One subsystem of AGORA2 Campylobacter showae RM3277, a genome-scale metabolic model of Campylobacter showae RM3277, version 2.01: 7 reactions and 9 genes.

1. D-alanine transaminase, EC 2.6.1.21
   2-Oxoglutarate + D-alanine <=> D-Glutamate + Pyruvate  (cytosol)
   Genes: CAMSH0001_RS05840

2. D-Glutamate hydro-lyase (cyclizing)
   D-Glutamate <=> 5-Oxo-D-proline + H2O  (cytosol)
   Genes: CAMSH0001_RS02495

3. glutamate racemase, EC 5.1.1.3
   D-Glutamate <=> L-glutamate  (cytosol)
   Genes: 553219.3.379.peg

4. ATP:L-glutamate 1-phosphotransferase
   ATP + L-glutamate + H+ <=> ADP + L-Glutamyl 1-phosphate  (cytosol)
   Genes: CAMSH0001_RS09575 or CSHOW_RS07985 [WP_002950037.1]

5. Glutamine Synthetase, EC 6.3.1.2
   ATP + L-glutamate + Ammonium => ADP + L-glutamine + H+ + phosphate  (cytosol)
   Genes: 553219.3.31_18.peg

6. Glutamate Decarboxylase, EC 4.1.1.15
   L-glutamate + H+ => 4-Aminobutanoate + CO2  (cytosol)
   Genes: CAMSH0001_RS03940 or speA [WP_002947744.1]

7. glutamate dehydrogenase (NADP), EC 1.4.1.4
   L-glutamate + H2O + NADP+ <=> 2-Oxoglutarate + H+ + NADPH + Ammonium  (cytosol)
   Genes: 553219.3.1737_8.peg

Subsystem: Glutamate metabolism